Amino sugar and nucleotide sugar metabolism - Faecalitalea cylindroides
KEGG pathway euc00520
Organism: Faecalitalea cylindroides (Prokaryotes > Bacteria > other Bacillota > Faecalitalea)
Projected from a reference pathway through KEGG orthologs, so not all of it need apply to this organism.
Class: Metabolism > Glycan biosynthesis and metabolism

## Reactions
* alpha-D-Glucosamine 1-phosphate => N-Acetyl-alpha-D-glucosamine 1-phosphate. Acetyl-CoA + alpha-D-Glucosamine 1-phosphate <=> CoA + N-Acetyl-alpha-D-glucosamine 1-phosphate (R05332, EC 2.3.1.157). Catalysed by bifunctional UDP-N-acetylglucosamine pyrophosphorylase / glucosamine-1-phosphate N-acetyltransferase: EC1_07750, EC1_02740.
* N-Acetyl-alpha-D-glucosamine 1-phosphate => UDP-N-acetyl-alpha-D-glucosamine. UTP + N-Acetyl-alpha-D-glucosamine 1-phosphate <=> Diphosphate + UDP-N-acetyl-alpha-D-glucosamine (R00416, EC 2.7.7.23). Catalysed by bifunctional UDP-N-acetylglucosamine pyrophosphorylase / glucosamine-1-phosphate N-acetyltransferase: EC1_07750, EC1_02740.
* UDP-N-acetyl-3-(1-carboxyvinyl)-D-glucosamine => UDP-N-acetylmuramate. UDP-N-acetylmuramate + NAD+ <=> UDP-N-acetyl-3-(1-carboxyvinyl)-D-glucosamine + NADH + H+ (R03191, EC 1.3.1.98). Catalysed by UDP-N-acetylmuramate dehydrogenase: EC1_19750.
* UDP-N-acetyl-3-(1-carboxyvinyl)-D-glucosamine => UDP-N-acetylmuramate. UDP-N-acetylmuramate + NADP+ <=> UDP-N-acetyl-3-(1-carboxyvinyl)-D-glucosamine + NADPH + H+ (R03192, EC 1.3.1.98). Catalysed by UDP-N-acetylmuramate dehydrogenase: EC1_19750.
* alpha-D-Glucose 6-phosphate <=> D-Glucose 1-phosphate. D-Glucose 1-phosphate <=> alpha-D-Glucose 6-phosphate (R00959, EC 5.4.2.2). Catalysed by phosphoglucomutase: EC1_09150.
* D-Fructose 6-phosphate <=> D-Mannose 6-phosphate. D-Mannose 6-phosphate <=> D-Fructose 6-phosphate (R00772, EC 5.3.1.8). Catalysed by mannose-6-phosphate isomerase: EC1_15910, EC1_16450.
* UDP-glucose <=> UDP-alpha-D-galactose (R00291, EC 5.1.3.2). Catalysed by UDP-glucose 4-epimerase: EC1_14910.
* D-Glucosamine 6-phosphate => D-Fructose 6-phosphate. D-Glucosamine 6-phosphate + H2O <=> D-Fructose 6-phosphate + Ammonia (R00765, EC 3.5.99.6). Catalysed by glucosamine-6-phosphate deaminase: EC1_19710.
* N-Acetyl-D-mannosamine 6-phosphate <=> N-Acetyl-D-glucosamine 6-phosphate. N-Acetyl-D-glucosamine 6-phosphate <=> N-Acetyl-D-mannosamine 6-phosphate (R02087, EC 5.1.3.9). Catalysed by N-acylglucosamine-6-phosphate 2-epimerase: EC1_20900, EC1_12230.
* alpha-D-Glucose 6-phosphate <=> beta-D-Fructose 6-phosphate (R02740, EC 5.3.1.9). Catalysed by glucose-6-phosphate isomerase: EC1_01640; glucose-6-phosphate isomerase, archaeal: EC1_12320.
* alpha-D-Glucose 6-phosphate <=> D-Fructose 6-phosphate (R13199, EC 5.3.1.9). Catalysed by glucose-6-phosphate isomerase: EC1_01640; glucose-6-phosphate isomerase, archaeal: EC1_12320.
* D-Mannose => D-Mannose 6-phosphate. Protein N(pi)-phospho-L-histidine + D-Mannose <=> Protein histidine + D-Mannose 6-phosphate (R02630, EC 2.7.1.191). Catalysed by mannose PTS system EIIC component: EC1_20920, EC1_00880.

## Other genes on the map
* EC1_02830: Predicted nucleoside-diphosphate sugar epimerases [K15894; EC 4.2.1.115]
* EC1_12010: Predicted nucleoside-diphosphate sugar epimerases [K15894; EC 4.2.1.115]
